sjapgem S.japonica carotenoid curated: L-ornithine biosynthesis I
Organism: Saccharina japonica
5 reactions and 10 genes.

reaction | equation | compartment | EC | gene rule | PMID
acetylornithine deacetylase | N-acetyl-L-ornithine + H2O <=> L-ornithine + acetate | cytosol | - | (SJ22394) or (SJ09884) or (SJ21981) or (SJ01931) | -
N-acetylornithine aminotransferase | N-acetyl-L-ornithine + 2-oxoglutarate <=> L-glutamate + N-acetyl-L-glutamate 5-semialdehyde | cytosol | - | SJ07216 | -
N-acetyl-gamma-glutamyl-phosphate reductase | phosphate + N-acetyl-L-glutamate 5-semialdehyde + NADP+ <=> N-acetylglutamyl-phosphate + H+ + NADPH | cytosol | - | (SJ17774) or (SJ08677) | -
acetylglutamate kinase | ATP + N-acetyl-L-glutamate <=> N-acetylglutamyl-phosphate + ADP | cytosol | - | SJ09366 | -
N-acetylglutamate synthase | L-glutamate + acetyl-CoA <=> H+ + N-acetyl-L-glutamate + CoA | cytosol | - | (SJ05827) or (SJ18007) | -

Genes: SJ09366, SJ22394, SJ09884, SJ21981, SJ01931, SJ07216, SJ17774, SJ08677, SJ05827, SJ18007